Organism: Agrococcus sediminis. Proteins placed by automatic annotation (unreviewed entries).

Sub-pathway: L-threonine from L-aspartate
Step 1 of 5: aspartate kinase (EC 2.7.2.4). Genes: FQ330_12290 (A0A5M8Q524)
  L-aspartate + ATP = 4-phospho-L-aspartate + ADP [RHEA:23776]
Step 2 of 5: aspartate-semialdehyde dehydrogenase (EC 1.2.1.11). Genes: asd (FQ330_12285, A0A5M8Q755)
  L-aspartate 4-semialdehyde + phosphate + NADP(+) = 4-phospho-L-aspartate + NADPH + H(+) [RHEA:24284]
Step 3 of 5: homoserine dehydrogenase (EC 1.1.1.3). Genes: FQ330_10110 (A0A5M8QAQ8)
  L-homoserine + NAD(+) = L-aspartate 4-semialdehyde + NADH + H(+) [RHEA:15757]
  L-homoserine + NADP(+) = L-aspartate 4-semialdehyde + NADPH + H(+) [RHEA:15761]
Step 4 of 5: homoserine kinase (EC 2.7.1.39). Genes: thrB (FQ330_10120, A0A5M8QAG8)
  L-homoserine + ATP = O-phospho-L-homoserine + ADP + H(+) [RHEA:13985]
Step 5 of 5: threonine synthase (EC 4.2.3.1). Genes: FQ330_10115 (A0A5M8QCF8)
  O-phospho-L-homoserine + H2O = L-threonine + phosphate [RHEA:10840]

Pathway: L-threonine biosynthesis (amino-acid biosynthesis) in Agrococcus sediminis.
